EMBL GEMs Derxia gummosa DSM 723: Transport, Outer Membrane Porin
Organism: Derxia gummosa DSM 723
90 reactions and 5 genes.
The model file names no subsystems; reactions are grouped by the subsystem or pathway that their identifiers have in BiGG, VMH, KEGG or MetaCyc, so a group may be only a fragment of its pathway.

reaction | equation | compartment | EC | gene rule | PMID
3hoxpactex: 3 hydroxyphenylacetic acid transport via diffusion extracellular to periplasm | 3 Hydroxyphenylacetic acid [extracellular space] <-> 3 Hydroxyphenylacetic acid [periplasm] | several | - | WP_028312607.1 | -
3PEPTtex: LalaDgluMdap (tripeptide) transport via diffusion (extracellular to periplasm) | L-alanine-D-glutamate-meso-2,6-diaminoheptanedioate [extracellular space] <-> L-alanine-D-glutamate-meso-2,6-diaminoheptanedioate [periplasm] | several | - | - | -
ACtex: Acetate transport via diffusion (extracellular to periplasm) | Acetate [extracellular space] <-> Acetate [periplasm] | several | - | WP_051378420.1 | -
AMPtex: AMP transport via diffusion (extracellular to periplasm) | AMP [extracellular space] <-> AMP [periplasm] | several | - | - | -
ARGtex: L-arginine transport via diffusion (extracellular to periplasm) | L-Arginine [extracellular space] <-> L-Arginine [periplasm] | several | - | - | -
ASNtex: L-asparagine transport via diffusion (extracellular to periplasm) | L-Asparagine [extracellular space] <-> L-Asparagine [periplasm] | several | - | - | -
ASPtex: L-aspartate transport via diffusion (extracellular to periplasm) | L-Aspartate [extracellular space] <-> L-Aspartate [periplasm] | several | - | - | -
BUTSO3tex: Butanesulfonate transport via diffusion (extracellular to periplasm) | Butanesulfonate [extracellular space] <-> Butanesulfonate [periplasm] | several | - | WP_051378420.1 | -
BUTtex: Butyrate transport via diffusion (extracellular to periplasm) | Butyrate (n-C4:0) [extracellular space] <-> Butyrate (n-C4:0) [periplasm] | several | - | WP_051378420.1 | -
CA2tex: Calcium (Ca+2) transport via diffusion (extracellular to periplasm) | Calcium [extracellular space] <-> Calcium [periplasm] | several | 3.6.3.8 | WP_051378420.1 | -
CD2tex: Cadmium (Cd+2) transport via diffusion (extracellular to periplasm) | Cadmium [extracellular space] <-> Cadmium [periplasm] | several | - | WP_051378420.1 | -
CLBtex: Cellobiose transport transport via diffusion extracellular to periplasm | Cellobiose [extracellular space] <-> Cellobiose [periplasm] | several | - | WP_028312607.1 | -
CLBtpp: Cellobiose transport via permease | Cellobiose [periplasm] -> Cellobiose [cytosol] | several | - | - | -
CLtex: Chloride (Cl-1) transport via diffusion (extracellular to periplasm) | Chloride [extracellular space] <-> Chloride [periplasm] | several | - | WP_051378420.1 | -
CMPtex: CMP transport via diffusion (extracellular to periplasm) | CMP [extracellular space] <-> CMP [periplasm] | several | - | - | -
CO2tex: CO2 transport via diffusion (extracellular to periplasm) | CO2 [extracellular space] <-> CO2 [periplasm] | several | - | WP_051378420.1 | -
COBALT2tex: Cobalt (Co+2) transport via diffusion (extracellular to periplasm) | Co2+ [extracellular space] <-> Co2+ [periplasm] | several | - | WP_051378420.1 | -
CRNtex: L-carnitine transport via diffusion (extracellular to periplasm) | L-Carnitine [extracellular space] <-> L-Carnitine [periplasm] | several | - | - | -
CU2tex: Copper (Cu+2) transport via diffusion (extracellular to periplasm) | Cu2+ [extracellular space] <-> Cu2+ [periplasm] | several | - | WP_051378420.1 | -
CUtex: Copper (Cu+1) transport via diffusion (extracellular to periplasm) | Cu+ [extracellular space] <-> Cu+ [periplasm] | several | - | WP_051378420.1 | -
DAMPtex: DAMP transport via diffusion (extracellular to periplasm) | DAMP [extracellular space] <-> DAMP [periplasm] | several | - | - | -
DARBtex: D-arabinose transport via diffusion (extracellular to periplasm) | D Arabinose [extracellular space] <-> D Arabinose [periplasm] | several | - | WP_028312607.1 | -
DCAtex: Decanoate transport via diffusion (extracellular to periplasm) | Decanoate (n-C10:0) [extracellular space] <-> Decanoate (n-C10:0) [periplasm] | several | - | - | -
DCMPtex: DCMP transport via diffusion (extracellular to periplasm) | DCMP [extracellular space] <-> DCMP [periplasm] | several | - | - | -
DGMPtex: DGMP transport via diffusion (extracellular to periplasm) | DGMP [extracellular space] <-> DGMP [periplasm] | several | - | - | -
D_LACtex: D-lactate transport via diffusion (extracellular to periplasm) | D-Lactate [extracellular space] <-> D-Lactate [periplasm] | several | - | - | -
DTMPtex: DTMP transport via diffusion (extracellular to periplasm) | DTMP [extracellular space] <-> DTMP [periplasm] | several | - | - | -
ETHSO3tex: Ethanesulfonate transport via diffusion (extracellular to periplasm) | Ethanesulfonate [extracellular space] <-> Ethanesulfonate [periplasm] | several | - | WP_051378420.1 | -
ETOHtex: Ethanol transport via diffusion (extracellular to periplasm) | Ethanol [extracellular space] <-> Ethanol [periplasm] | several | - | WP_051378420.1 | -
FE2tex: Iron (II) transport via diffusion (extracellular to periplasm) | Fe2+ [extracellular space] <-> Fe2+ [periplasm] | several | - | WP_051378420.1 | -
FE3tex: Iron (III) transport via diffusion (extracellular to periplasm) | Fe3+ [extracellular space] <-> Fe3+ [periplasm] | several | - | WP_051378420.1 | -
FORtex: Formate transport via diffusion (extracellular to periplasm) | Formate [extracellular space] <-> Formate [periplasm] | several | - | WP_051378420.1 | -
FUMtex: Fumarate transport via diffusion (extracellular to periplasm) | Fumarate [extracellular space] <-> Fumarate [periplasm] | several | - | - | -
G3PEtex: Glycero-3-phosphoethanolamine transport via diffusion (extracellular to periplasm) | Sn-Glycero-3-phosphoethanolamine [extracellular space] <-> Sn-Glycero-3-phosphoethanolamine [periplasm] | several | - | - | -
G3PGtex: Glycerophoglycerol transport via diffusion (extracellular to periplasm) | Glycerophosphoglycerol [extracellular space] <-> Glycerophosphoglycerol [periplasm] | several | - | - | -
GALtex: D-galactose transport via diffusion (extracellular to periplasm) | D-Galactose [extracellular space] <-> D-Galactose [periplasm] | several | - | - | -
GLCtex: Glucose transport via diffusion (extracellular to periplasm) | D-Glucose [extracellular space] <-> D-Glucose [periplasm] | several | - | WP_028312698.1 | -
GLCURtex: D-glucuronat transport via diffusion (extracellular to periplasm) | D-Glucuronate [extracellular space] <-> D-Glucuronate [periplasm] | several | - | WP_051378420.1 | -
GLNtex: L-glutamine transport via diffusion (extracellular to periplasm) | L-Glutamine [extracellular space] <-> L-Glutamine [periplasm] | several | - | - | -
GLYC3Ptex: Glycerol-3-phosphate transport via diffusion (extracellular to periplasm) | Glycerol 3-phosphate [extracellular space] <-> Glycerol 3-phosphate [periplasm] | several | - | - | -
GLYCtex: Glycerol transport via diffusion (extracellular to periplasm) | Glycerol [extracellular space] <-> Glycerol [periplasm] | several | - | WP_051378420.1 | -
GMPtex: GMP transport via diffusion (extracellular to periplasm) | GMP [extracellular space] <-> GMP [periplasm] | several | - | - | -
H2Otex: H2O transport via diffusion (extracellular to periplasm) | H2O [extracellular space] <-> H2O [periplasm] | several | - | WP_028310999.1 or WP_051378126.1 or WP_051378420.1 (can also be spontaneous) | -
H2tex: Hydrogen transport via diffusion (extracellular to periplasm) | H2 [extracellular space] <-> H2 [periplasm] | several | - | WP_051378420.1 | -
HCINNMtex: 3-hydroxycinnamic acid transport via diffusion (extracellular to periplasm) | 3-hydroxycinnamic acid [extracellular space] <-> 3-hydroxycinnamic acid [periplasm] | several | - | - | -
HPPPNtex: 3-(3-hydroxyphenyl)propionate transport via diffusion (extracellular to periplasm) | 3-(3-hydroxy-phenyl)propionate [extracellular space] <-> 3-(3-hydroxy-phenyl)propionate [periplasm] | several | - | - | -
Htex: Proton transport via diffusion (extracellular to periplasm) | H+ [extracellular space] <-> H+ [periplasm] | several | - | WP_051378420.1 | -
HYXNtex: Hypoxanthine transport via diffusion (extracellular to periplasm) | Hypoxanthine [extracellular space] <-> Hypoxanthine [periplasm] | several | - | WP_051378420.1 | -
ILEtex: L-isoleucine transport via diffusion (extracellular to periplasm) | L-Isoleucine [extracellular space] <-> L-Isoleucine [periplasm] | several | - | WP_051378420.1 | -
IMPtex: IMP transport via diffusion (extracellular to periplasm) | IMP [extracellular space] <-> IMP [periplasm] | several | - | - | -
ISETACtex: Isethionate transport via diffusion (extracellular to periplasm) | Isethionic acid [extracellular space] <-> Isethionic acid [periplasm] | several | - | WP_051378420.1 | -
Ktex: Potassium transport via diffusion (extracellular to periplasm) | Potassium [extracellular space] <-> Potassium [periplasm] | several | - | WP_051378420.1 | -
LEUtex: L-leucine transport via diffusion (extracellular to periplasm) | L-Leucine [extracellular space] <-> L-Leucine [periplasm] | several | - | WP_051378420.1 | -
L_LACtex: L-lactate transport via diffusion (extracellular to periplasm) | L-Lactate [extracellular space] <-> L-Lactate [periplasm] | several | - | - | -
LYStex: L-lysine transport via diffusion (extracellular to periplasm) | L-Lysine [extracellular space] <-> L-Lysine [periplasm] | several | - | WP_051378420.1 | -
MALDtex: D-Malate transport via diffusion (extracellular to periplasm) | D-Malate [extracellular space] <-> D-Malate [periplasm] | several | - | - | -
MALtex: Malate transport via diffusion (extracellular to periplasm) | L-Malate [extracellular space] <-> L-Malate [periplasm] | several | - | - | -
MELIBtex: Melibiose transport via diffusion (extracellular to periplasm) | Melibiose [extracellular space] <-> Melibiose [periplasm] | several | - | - | -
MEOHtex: Methanol transport via diffusion (extracellular to periplasm) | Methanol [extracellular space] <-> Methanol [periplasm] | several | - | WP_051378420.1 | -
MG2tex: Magnesium (Mg+2) transport via diffusion (extracellular to periplasm) | Magnesium [extracellular space] <-> Magnesium [periplasm] | several | - | WP_051378420.1 | -
MNtex: Manganese (Mn+2) transport via diffusion (extracellular to periplasm) | Mn2+ [extracellular space] <-> Mn2+ [periplasm] | several | - | WP_051378420.1 | -
MOBDtex: Molybdate transport via diffusion (extracellular to periplasm) | Molybdate [extracellular space] <-> Molybdate [periplasm] | several | - | WP_051378420.1 | -
MSO3tex: Methanesulfonate transport via diffusion (extracellular to periplasm) | Methanesulfonate [extracellular space] <-> Methanesulfonate [periplasm] | several | - | WP_051378420.1 | -
NAtex: Sodium transport via diffusion (extracellular to periplasm) | Sodium [extracellular space] <-> Sodium [periplasm] | several | - | WP_051378420.1 | -
NH4tex: Ammonia transport via diffusion (extracellular to periplasm) | Ammonium [extracellular space] <-> Ammonium [periplasm] | several | - | WP_051378420.1 (can also be spontaneous) | -
NI2tex: Nickel transport via diffusion (extracellular to periplasm) | Nickel [extracellular space] <-> Nickel [periplasm] | several | - | WP_051378420.1 | -
NO2tex: Nitrite transport via diffusion (extracellular to periplasm) | Nitrite [extracellular space] <-> Nitrite [periplasm] | several | - | WP_051378420.1 | -
NO3tex: Nitrate transport via diffusion (extracellular to periplasm) | Nitrate [extracellular space] <-> Nitrate [periplasm] | several | - | WP_051378420.1 | -
OAAtex: Oxaloacetate transport via diffusion extracellular to periplasm | Oxaloacetate [extracellular space] <-> Oxaloacetate [periplasm] | several | 5.3.2.2 | - | -
OCTAtex: Octanoate transport via diffusion (extracellular to periplasm) | Octanoate (n-C8:0) [extracellular space] <-> Octanoate (n-C8:0) [periplasm] | several | - | - | -
OROTtex: Orotate transport via diffusion (extracellular to periplasm) | Orotate [extracellular space] <-> Orotate [periplasm] | several | - | - | -
PHEtex: L-phenylalanine transport via diffusion (extracellular to periplasm) | L-Phenylalanine [extracellular space] <-> L-Phenylalanine [periplasm] | several | - | - | -
PItex: Phosphate transport via diffusion (extracellular to periplasm) | Phosphate [extracellular space] <-> Phosphate [periplasm] | several | - | WP_051378420.1 | -
PPAtex: Propionate transport via diffusion | Propionate (n-C3:0) [extracellular space] <-> Propionate (n-C3:0) [periplasm] | several | - | WP_051378420.1 | -
PROGLYtex: L-Prolinylglycine transport via diffusion (extracellular to periplasm) | L-Prolinylglycine [extracellular space] <-> L-Prolinylglycine [periplasm] | several | - | - | -
PTRCtex: Putrescine transport via diffusion (extracellular to periplasm) | Putrescine [extracellular space] <-> Putrescine [periplasm] | several | - | - | -
PYRtex: Pyruvate transport via diffusion (extracellular to periplasm) | Pyruvate [extracellular space] <-> Pyruvate [periplasm] | several | - | WP_051378420.1 | -
RAFFtex: Raffinose transport transport via diffusion extracellular to periplasm | Raffinose [extracellular space] <-> Raffinose [periplasm] | several | - | WP_028312607.1 | -
RIBtex: Ribose transport via diffusion (extracellular to periplasm) | D-Ribose [extracellular space] <-> D-Ribose [periplasm] | several | - | - | -
SO3tex: Sulfite transport via diffusion (extracellular to periplasm) | Sulfite [extracellular space] <-> Sulfite [periplasm] | several | - | WP_051378420.1 | -
SO4tex: Sulfate transport via diffusion (extracellular to periplasm) | Sulfate [extracellular space] <-> Sulfate [periplasm] | several | - | WP_051378420.1 | -
SUCCtex: Succinate transport via diffusion (extracellular to periplasm) | Succinate [extracellular space] <-> Succinate [periplasm] | several | - | - | -
SULFACtex: Sulfoaceate transport via diffusion (extracellular to periplasm) | Sulfoacetate [extracellular space] <-> Sulfoacetate [periplasm] | several | - | WP_051378420.1 | -
TAURtex: Taurine transport via diffusion (extracellular to periplasm) | Taurine [extracellular space] <-> Taurine [periplasm] | several | - | WP_051378420.1 | -
THMDtex: Thymidine transport via diffusion (extracellular to periplasm) | Thymidine [extracellular space] <-> Thymidine [periplasm] | several | - | - | -
THRtex: L-threonine transport via diffusion (extracellular to periplasm) | L-Threonine [extracellular space] <-> L-Threonine [periplasm] | several | - | - | -
TSULtex: Thiosulfate transport via diffusion (extracellular to periplasm) | Thiosulfate [extracellular space] <-> Thiosulfate [periplasm] | several | - | WP_051378420.1 | -
UMPtex: UMP transport via diffusion (extracellular to periplasm) | UMP [extracellular space] <-> UMP [periplasm] | several | - | - | -
VALtex: L-valine transport via diffusion (extracellular to periplasm) | L-Valine [extracellular space] <-> L-Valine [periplasm] | several | - | WP_051378420.1 | -
Zn2tex: Zinc (Zn+2) transport via diffusion (extracellular to periplasm) | Zinc [extracellular space] <-> Zinc [periplasm] | several | - | WP_051378420.1 | -